Organism: Chitinophaga ginsengisoli. Proteins placed by automatic annotation (unreviewed entries).

Sub-pathway: UDP from UMP (UMPK route)
Step 1 of 1: UMP kinase (EC 2.7.4.22). Genes: pyrH (CLV42_101436, A0A2P8GNZ5)
  UMP + ATP = UDP + ADP [RHEA:24400]

Sub-pathway: CTP from UDP
Step 2 of 2: CTP synthase (glutamine hydrolyzing) (EC 6.3.4.2). Genes: pyrG (CLV42_10444, A0A2P8GCP3)
  UTP + L-glutamine + ATP + H2O = CTP + L-glutamate + ADP + phosphate + 2 H(+) [RHEA:26426]
  L-glutamine + H2O = L-glutamate + NH4(+) [RHEA:15889]
  UTP + NH4(+) + ATP = CTP + ADP + phosphate + 2 H(+) [RHEA:16597]

Pathway: CTP biosynthesis via de novo pathway (pyrimidine metabolism) in Chitinophaga ginsengisoli.
